# Glyoxylate and dicarboxylate metabolism - Pedobacter terrestris AW1-32
KEGG pathway peda00630
Organism: Pedobacter terrestris AW1-32
Projected from a reference pathway through KEGG orthologs, so not all of it need apply to this organism.
Only part of this genome's gene assignments is listed here.
Class: Metabolism > Carbohydrate metabolism

[Reactions]
- Glycine => Ammonia. Glycine + Tetrahydrofolate + NAD+ <=> 5,10-Methylenetetrahydrofolate + Ammonia + CO2 + NADH + H+ (R01221, EC 1.4.1.27). Catalysed by dihydrolipoyl dehydrogenase: lpdA (ACJVDH_12285), lpdA (ACJVDH_17625); glycine cleavage system T protein (aminomethyltransferase): gcvT (ACJVDH_17800).
- Acetate => Acetyl-CoA. ATP + Acetate + CoA <=> AMP + Diphosphate + Acetyl-CoA (R00235, EC 6.2.1.1). Catalysed by acetyl-CoA synthetase: acs (ACJVDH_16160).
- N-Formylderivatives => Formate. 10-Formyltetrahydrofolate + H2O <=> Formate + Tetrahydrofolate (R00944, EC 3.5.1.10). Catalysed by formyltetrahydrofolate deformylase: purU (ACJVDH_20275).
